Organism: Panicum hallii
Source: MapMan bin assignment (PLAZA 5.0)

Genes assigned to this bin (3):
- Pahal.5G139800
- Pahal.3G216900
- Pahal.5G229700

MapMan bin: Cell cycle organisation > organellar DNA replication > single-stranded DNA (ssDNA) maintenance > ssDNA-binding protein (SSB)
Identifier: 13.5.5.1
Parent bin: Cell cycle organisation > organellar DNA replication > single-stranded DNA (ssDNA) maintenance
